L-valine biosynthesis in Halobacterium jilantaiense

Class: Amino-acid biosynthesis. Proteins placed by automatic annotation (unreviewed entries).

Sub-pathway: L-valine from pyruvate
Step 1 of 4: acetolactate synthase (EC 2.2.1.6). Genes: SAMN04487945_0392 (A0A1I0MUX1)
  2 pyruvate + H(+) = (2S)-2-acetolactate + CO2 [RHEA:25249]
Step 2 of 4: ketol-acid reductoisomerase (NADP(+)) (EC 1.1.1.86); ketol-acid reductoisomerase [NAD(P)(+)] (EC 1.1.1.383); ketol-acid reductoisomerase (NAD(+)) (EC 1.1.1.382). Genes: ilvC (SAMN04487945_0394, A0A1I0MWY4)
  (2R)-2,3-dihydroxy-3-methylbutanoate + NADP(+) = (2S)-2-acetolactate + NADPH + H(+) [RHEA:22068]
  (2R,3R)-2,3-dihydroxy-3-methylpentanoate + NADP(+) = (S)-2-ethyl-2-hydroxy-3-oxobutanoate + NADPH + H(+) [RHEA:13493]
  (2R)-2,3-dihydroxy-3-methylbutanoate + NAD(+) = (2S)-2-acetolactate + NADH + H(+) [RHEA:30627]
Step 3 of 4: dihydroxy-acid dehydratase (EC 4.2.1.9). Genes: ilvD (SAMN04487945_0399, A0A1I0MW52)
  (2R)-2,3-dihydroxy-3-methylbutanoate = 3-methyl-2-oxobutanoate + H2O [RHEA:24809]
  (2R,3R)-2,3-dihydroxy-3-methylpentanoate = (S)-3-methyl-2-oxopentanoate + H2O [RHEA:27694]
Step 4 of 4: branched-chain-amino-acid transaminase (EC 2.6.1.42). Genes: ilvE (SAMN04487945_2171, A0A1I0Q100)
  L-valine + 2-oxoglutarate = 3-methyl-2-oxobutanoate + L-glutamate [RHEA:24813]
  L-leucine + 2-oxoglutarate = 4-methyl-2-oxopentanoate + L-glutamate [RHEA:18321]
  L-isoleucine + 2-oxoglutarate = (S)-3-methyl-2-oxopentanoate + L-glutamate [RHEA:24801]

Not placed at a step:
Other members. Genes: SAMN04487945_0393 (A0A1I0MWA9)
